Protein biosynthesis > mRNA quality control > NMD Nonsense-Mediated Decay
Hordeum vulgare, MapMan bin assignment (PLAZA 5.0)

Identifier: 17.3.2
Parent bin: Protein biosynthesis > mRNA quality control
Child terms with annotated genes: Protein biosynthesis > mRNA quality control > NMD Nonsense-Mediated Decay > eRF1-eRF3 aberrant mRNA detection complex (6); Protein biosynthesis > mRNA quality control > NMD Nonsense-Mediated Decay > SMG1C protein kinase complex (3); Protein biosynthesis > mRNA quality control > NMD Nonsense-Mediated Decay > effector protein (UPF1) (1); Protein biosynthesis > mRNA quality control > NMD Nonsense-Mediated Decay > co-effector protein (UPF2) (2); Protein biosynthesis > mRNA quality control > NMD Nonsense-Mediated Decay > co-effector protein (UPF3) (1); Protein biosynthesis > mRNA quality control > NMD Nonsense-Mediated Decay > effector protein (SMG7) (1)

Protein biosynthesis > mRNA quality control > NMD Nonsense-Mediated Decay > eRF1-eRF3 aberrant mRNA detection complex (6):
Horvu_MOREX_2H01G080200, Horvu_MOREX_3H01G636700, Horvu_MOREX_1H01G365600, Horvu_MOREX_4H01G039200, Horvu_MOREX_3H01G636300, Horvu_MOREX_2H01G238400

Protein biosynthesis > mRNA quality control > NMD Nonsense-Mediated Decay > SMG1C protein kinase complex (3):
- Horvu_MOREX_6H01G597800
- Horvu_MOREX_7H01G038600
- Horvu_MOREX_4H01G072400

Protein biosynthesis > mRNA quality control > NMD Nonsense-Mediated Decay > effector protein (UPF1) (1):
Horvu_MOREX_2H01G344400

Protein biosynthesis > mRNA quality control > NMD Nonsense-Mediated Decay > co-effector protein (UPF2) (2):
Horvu_MOREX_6H01G349800, Horvu_MOREX_2H01G546400

Protein biosynthesis > mRNA quality control > NMD Nonsense-Mediated Decay > co-effector protein (UPF3) (1):
- Horvu_MOREX_2H01G460000

Protein biosynthesis > mRNA quality control > NMD Nonsense-Mediated Decay > effector protein (SMG7) (1):
Horvu_MOREX_5H01G279100
